EMBL GEMs Halodesulfovibrio marinisediminis DSM 17456: 4 hydroxyphenylacetate catabolism
Organism: Halodesulfovibrio marinisediminis DSM 17456
4 reactions and 1 gene.
The model file names no subsystems; reactions are grouped by the subsystem or pathway that their identifiers have in BiGG, VMH, KEGG or MetaCyc, so a group may be only a fragment of its pathway.

1. 3 4 dihydroxyphenylacetate 2 3 dioxygenase (DHPDO), EC 1.13.11.15
   O2 + 3-4-Dihydroxyphenylacetate -> H+ + 2-Hydroxy-5-carboxymethylmuconate-Semialdehyde  (cytosol)

2. 4 carboxy 2 hydroxymuconate 6 semialdehyde dehydrogenase (CMCMSAD), EC 1.2.1.60
   H2O + NAD+ + 2-Hydroxy-5-carboxymethylmuconate-Semialdehyde -> 2 H+ + NADH + 5-Carboxymethyl-2-hydroxymuconate  (cytosol)

3. 5 carboxymethyl 2 hydroxymuconate delta isomerase (CMHMI), EC 5.3.3.10
   5-Carboxymethyl-2-hydroxymuconate -> 5-Carboxy-2-oxohept-3-enedioate  (cytosol)

4. 5 carboxy 2 oxohept 3 enedioate decarboxylation (OPTCCL)
   H+ + 5-Carboxy-2-oxohept-3-enedioate -> CO2 + 2-Hydroxyhepta-2-4-dienedioate  (cytosol)
   Genes: WP_074216966.1